Pathway: Propanoate metabolism - Phocoena phocoena (harbor porpoise)
KEGG pathway pphc00640
Organism: Phocoena phocoena (harbor porpoise) (Eukaryotes > Animals > Mammals > Artiodactyla)
The steps and any description are KEGG's general ones. This genome's genes are matched to them by orthology.
Only part of this genome's gene assignments is listed here.
Class: Metabolism > Carbohydrate metabolism

Propanoyl-CoA metabolism, propanoyl-CoA => succinyl-CoA (module M00741, complete in this genome):
1. Propanoyl-CoA => (S)-Methylmalonyl-CoA. ATP + Propanoyl-CoA + HCO3- <=> ADP + Orthophosphate + (S)-Methylmalonyl-CoA (R01859, EC 6.4.1.3). Catalysed by propionyl-CoA carboxylase alpha subunit: PCCA (136137448); propionyl-CoA carboxylase beta subunit: PCCB (136122949).
2. (S)-Methylmalonyl-CoA <=> (R)-Methylmalonyl-CoA. (R)-Methylmalonyl-CoA <=> (S)-Methylmalonyl-CoA (R02765, EC 5.1.99.1). Catalysed by methylmalonyl-CoA/ethylmalonyl-CoA epimerase: MCEE (136119123).
3. (R)-Methylmalonyl-CoA <=> Succinyl-CoA (R00833, EC 5.4.99.2). Catalysed by methylmalonyl-CoA mutase: MMUT (136128761).

Malonate semialdehyde pathway, propanoyl-CoA => acetyl-CoA (module M00013, partly present):
1. Propanoyl-CoA <=> Propenoyl-CoA. Electron-transferring flavoprotein + Propanoyl-CoA <=> Reduced electron-transferring flavoprotein + Propenoyl-CoA (R04432, EC 1.3.8.1). Catalysed by butyryl-CoA dehydrogenase: ACADS (136132909). Alternatively: Propanoyl-CoA + Oxygen <=> Propenoyl-CoA + Hydrogen peroxide (R12356, EC 1.3.3.6). Catalysed by acyl-CoA oxidase: ACOX3 (136123473), ACOX1 (136138220).
2. Propenoyl-CoA <=> 3-Hydroxypropionyl-CoA. 3-Hydroxypropionyl-CoA <=> Propenoyl-CoA + H2O (R03045, EC 4.2.1.17). Catalysed by enoyl-CoA hydratase: ECHS1 (136136145); enoyl-CoA hydratase / 3-hydroxyacyl-CoA dehydrogenase / 3,2-trans-enoyl-CoA isomerase: EHHADH (136122471); enoyl-CoA hydratase / long-chain 3-hydroxyacyl-CoA dehydrogenase: HADHA (136133786).
3. 3-Hydroxypropionyl-CoA => 3-Hydroxypropanoate. 3-Hydroxypropanoate + CoA <=> 3-Hydroxypropionyl-CoA + H2O (R03158, EC 3.1.2.4). Catalysed by 3-hydroxyisobutyryl-CoA hydrolase: HIBCH (136125689).
4. 3-Hydroxypropanoate <=> 3-Oxopropanoate. Reaction R01608.
5. 3-Oxopropanoate => Acetyl-CoA. 3-Oxopropanoate + CoA + NAD+ <=> Acetyl-CoA + CO2 + NADH + H+ (R00705, EC 1.2.1.18, 1.2.1.27). Catalysed by malonate-semialdehyde dehydrogenase (acetylating) / methylmalonate-semialdehyde dehydrogenase: ALDH6A1 (136118228). Alternatively: 3-Oxopropanoate + CoA + NADP+ <=> Acetyl-CoA + CO2 + NADPH + H+ (R00706, EC 1.2.1.18). Catalysed by malonate-semialdehyde dehydrogenase (acetylating) / methylmalonate-semialdehyde dehydrogenase: ALDH6A1.

Further reactions:
Propanoyl-CoA <=> Propionyladenylate. Propionyladenylate + CoA <=> AMP + Propanoyl-CoA (R00926, EC 6.2.1.1, 6.2.1.17). Catalysed by acetyl-CoA synthetase: ACSS1 (136134350), ACSS2 (136135685); propionyl-CoA synthetase: ACSS3 (136131022).
Propionyladenylate <=> Propanoate. ATP + Propanoate <=> Diphosphate + Propionyladenylate (R01354, EC 6.2.1.1, 6.2.1.17). Catalysed by acetyl-CoA synthetase: ACSS1, ACSS2; propionyl-CoA synthetase: ACSS3.
Thiamin diphosphate + 2-Oxobutanoate => 2-(alpha-Hydroxypropyl)thiamine diphosphate. 2-Oxobutanoate + Thiamin diphosphate <=> 2-(alpha-Hydroxypropyl)thiamine diphosphate + CO2 (R10996, EC 1.2.4.4). Catalysed by 2-oxoisovalerate dehydrogenase E1 component subunit alpha: BCKDHA (136140405); 2-oxoisovalerate dehydrogenase E1 component subunit beta: BCKDHB (136131772).
2-(alpha-Hydroxypropyl)thiamine diphosphate + Enzyme N6-(lipoyl)lysine <=> Enzyme N6-(S-propyldihydrolipoyl)lysine + Thiamin diphosphate (R10997, EC 1.2.4.4). Catalysed by 2-oxoisovalerate dehydrogenase E1 component subunit alpha: BCKDHA; 2-oxoisovalerate dehydrogenase E1 component subunit beta: BCKDHB.
Enzyme N6-(S-propyldihydrolipoyl)lysine => Enzyme N6-(dihydrolipoyl)lysine + Propanoyl-CoA. Propanoyl-CoA + Enzyme N6-(dihydrolipoyl)lysine <=> CoA + Enzyme N6-(S-propyldihydrolipoyl)lysine (R10998, EC 2.3.1.168). Catalysed by 2-oxoisovalerate dehydrogenase E2 component (dihydrolipoyl transacylase): DBT (136129259).
Enzyme N6-(dihydrolipoyl)lysine => Enzyme N6-(lipoyl)lysine. Enzyme N6-(dihydrolipoyl)lysine + NAD+ <=> Enzyme N6-(lipoyl)lysine + NADH + H+ (R07618, EC 1.8.1.4). Catalysed by dihydrolipoyl dehydrogenase: DLD (136128044).
beta-Alanine <=> 3-Oxopropanoate. beta-Alanine + 2-Oxoglutarate <=> 3-Oxopropanoate + L-Glutamate (R00908, EC 2.6.1.19). Catalysed by 4-aminobutyrate aminotransferase / (S)-3-amino-2-methylpropionate transaminase: ABAT (136135595).
Acetyl-CoA => Malonyl-CoA. ATP + Acetyl-CoA + HCO3- <=> ADP + Orthophosphate + Malonyl-CoA (R00742, EC 6.4.1.2). Catalysed by acetyl-CoA carboxylase / biotin carboxylase 2: ACACB (136132437); acetyl-CoA carboxylase / biotin carboxylase 1: ACACA (136138551).
Malonyl-CoA => Acetyl-CoA. Malonyl-CoA <=> Acetyl-CoA + CO2 (R00233, EC 4.1.1.9). Catalysed by malonyl-CoA decarboxylase: MLYCD (136140709).
(S)-Methylmalonyl-CoA => Propanoyl-CoA. (S)-Methylmalonyl-CoA <=> Propanoyl-CoA + CO2 (R00923, EC 4.1.1.-). Catalysed by ethylmalonyl-CoA/methylmalonyl-CoA decarboxylase: ECHDC1 (136132118).
(S)-Methylmalonate semialdehyde => Propanoyl-CoA. (S)-Methylmalonate semialdehyde + CoA + NAD+ <=> Propanoyl-CoA + CO2 + NADH + H+ (R00935, EC 1.2.1.27). Catalysed by malonate-semialdehyde dehydrogenase (acetylating) / methylmalonate-semialdehyde dehydrogenase: ALDH6A1.
Succinate <=> Succinyl-CoA. GTP + Succinate + CoA <=> GDP + Orthophosphate + Succinyl-CoA (R00432, EC 6.2.1.4). Catalysed by succinyl-CoA synthetase alpha subunit: SUCLG1 (136133471); succinyl-CoA synthetase beta subunit: SUCLG2 (136128713), SUCLA2 (136137460).

Modules complete in this genome:
Propanoyl-CoA metabolism, propanoyl-CoA => succinyl-CoA (M00741)
